L-lysine biosynthesis via AAA pathway in Ancylomarina salipaludis

Class: Amino-acid biosynthesis. Proteins placed by automatic annotation (unreviewed entries).

Sub-pathway: L-lysine from L-alpha-aminoadipate (fungal route)
Step 3 of 3: saccharopine dehydrogenase (NAD(+), L-lysine-forming) (EC 1.5.1.7). Genes: EO244_04200 (A0A4Q1JPL9)
  L-saccharopine + NAD(+) + H2O = L-lysine + 2-oxoglutarate + NADH + H(+) [RHEA:12440]
